Organism: Xanthobacter dioxanivorans YN2, genome GCF_016807805.1 (Alphaproteobacteria); 1 of 1 orthologous groups of one pathway present.

- Eda, 2-keto-3-deoxy-6-phosphogluconate aldolase (COG0800; EC 4.1.2.14): EZH22_RS24895 (WP_203193059.1, 223 aa)

Pathway or system: Entner-Doudoroff pathway.
